Organism: Nocardioides panaciterrulae. Proteins placed by automatic annotation (unreviewed entries).

Other members. Genes: BJZ21_003398 (A0A7Y9JBT0)

Pathway: protein glycosylation (protein modification) in Nocardioides panaciterrulae.
